Cofactor biosyntheses

Organism: Gossypium raimondii
Source: Plant Reactome R-GRA-2867929

Inferred computationally, by protein orthology, from the curated rice pathway; names of forms and residue numbers follow that pathway's proteins.

Parent pathway: Metabolism and regulation
Contains the pathways:
- Ascorbate biosynthesis
- Biotin biosynthesis II
- Chlorophyll a biosynthesis I
- Chlorophyll a biosynthesis II
- Chlorophyll cycle
- Flavin biosynthesis
- Folate polyglutamylation I
- Folate polyglutamylation II
- Gamma-glutamyl cycle
- Glutathione biosynthesis
- Glutathione redox reactions I
- Glutathione redox reactions II
- Methylerythritol phosphate pathway
- NAD biosynthesis I (from aspartate)
- Pantothenate and coenzyme A biosynthesis III
- Pantothenate biosynthesis I
- Pantothenate biosynthesis II
- Pantothenate biosynthesis III
- Phylloquinone biosynthesis
- Pyridoxal 5'-phosphate biosynthesis
- Pyridoxal 5'-phosphate salvage pathway
- Pyridoxamine anabolism
- Tetrahydrofolate biosynthesis I
- Tetrahydrofolate biosynthesis II
- Tetrapyrrole biosynthesis I
- Thiamine biosynthesis
- Vitamin E biosynthesis

Genes (sub-pathways included) (130): B456_002G079800, B456_002G090700, B456_002G128400, B456_002G132900, B456_003G027900, B456_005G114000, B456_005G186100, B456_006G081500, B456_007G345500, B456_011G091700, B456_011G111400, B456_012G072800, LOC105761589, LOC105762755, LOC105763009, LOC105763139, LOC105763839, LOC105764458, LOC105764532, LOC105764823, LOC105765215, LOC105765222, LOC105765229, LOC105765724, LOC105767913, LOC105768221, LOC105768697, LOC105769179, LOC105769512, LOC105769546, LOC105769672, LOC105769681, LOC105769721, LOC105770153, LOC105770260, LOC105771293, LOC105772952, LOC105773237, LOC105773480, LOC105773974, LOC105774255, LOC105774663, LOC105775182, LOC105776720, LOC105776961, LOC105777093, LOC105777125, LOC105777133, LOC105777169, LOC105777171, LOC105777495, LOC105777662, LOC105777697, LOC105779682, LOC105779835, LOC105780109, LOC105780197, LOC105780259, LOC105780387, LOC105780406, LOC105780507, LOC105782062, LOC105782604, LOC105783187, LOC105783228, LOC105783477, LOC105783494, LOC105783674, LOC105785416, LOC105785720, LOC105785883, LOC105786604, LOC105786742, LOC105787986, LOC105788073, LOC105788279, LOC105788420, LOC105788667, LOC105788890, LOC105789122, LOC105789489, LOC105790344, LOC105790347, LOC105790679, LOC105790752, LOC105790802, LOC105791073, LOC105791326, LOC105791388, LOC105791590, LOC105791627, LOC105792214, LOC105792254, LOC105792385, LOC105792573, LOC105793534, LOC105793785, LOC105793943, LOC105794071, LOC105794083, LOC105794168, LOC105794647, LOC105794767, LOC105794970, LOC105794991, LOC105795098, LOC105795153, LOC105795321, LOC105795816, LOC105796307, LOC105796688, LOC105798259, LOC105798438, LOC105799032, LOC105799994, LOC105800022, LOC105800469, LOC105801138, LOC105801684, LOC105801685, LOC105801802, LOC105802236, LOC105803144, LOC105803157, LOC105803492, LOC105803557, LOC105803586, LOC105803983, LOC105804077, LOC105804635